CTP biosynthesis via de novo pathway in Schistosoma mattheei

Class: Pyrimidine metabolism. Proteins placed by automatic annotation (unreviewed entries).

Sub-pathway: CTP from UDP
Step 2 of 2: CTP synthase (glutamine hydrolyzing) (EC 6.3.4.2). Genes: SMTD_LOCUS21456 (A0A3P8H2A8)
  UTP + L-glutamine + ATP + H2O = CTP + L-glutamate + ADP + phosphate + 2 H(+) [RHEA:26426]

Not placed at a step:
Other members. Genes: SMTD_LOCUS18943 (A0A183PX57)
